Terpenoid backbone biosynthesis - Geodermatophilus sp. DSM 44513
KEGG pathway geod00900
Organism: Geodermatophilus sp. DSM 44513
The steps and any description are KEGG's general ones. This genome's genes are matched to them by orthology.
Only part of this genome's gene assignments is listed here.
Class: Metabolism > Metabolism of terpenoids and polyketides

Reactions
* 2-C-Methyl-D-erythritol 2,4-cyclodiphosphate => 1-Hydroxy-2-methyl-2-butenyl 4-diphosphate. 2-C-Methyl-D-erythritol 2,4-cyclodiphosphate + 2 Reduced ferredoxin <=> 1-Hydroxy-2-methyl-2-butenyl 4-diphosphate + H2O + 2 Oxidized ferredoxin (R08689, EC 1.17.7.1). Catalysed by (E)-4-hydroxy-3-methylbut-2-enyl-diphosphate synthase: ispG (RTG05_15730).
* 2-C-Methyl-D-erythritol 2,4-cyclodiphosphate => 1-Hydroxy-2-methyl-2-butenyl 4-diphosphate. 1-Hydroxy-2-methyl-2-butenyl 4-diphosphate + H2O + Oxidized flavodoxin <=> 2-C-Methyl-D-erythritol 2,4-cyclodiphosphate + Reduced flavodoxin (R10859, EC 1.17.7.3). Catalysed by (E)-4-hydroxy-3-methylbut-2-enyl-diphosphate synthase: ispG.
